MCHR1
Organism: Equus caballus

Ligands in cell-cell communication lists:
1. PMCH: listed by ConnectomeDB2025; inferred from the human pair; PMID 10421367, 10421368, 11375253, 11478907, 11839762